Organism: Salvia miltiorrhiza Bunge
Source: RedsageCyc enzyme list, placed on PMN pathways by enzyme name (computationally predicted pathway/genome database)

Reactions in order:
1. L-glutamine + 2-oxoglutarate + NADH + H+ => 2 L-glutamate + NAD+ (EC 1.4.1.14)
   enzyme: glutamate synthase, encoded by SMIL_00017033

Genes (1): SMIL_00017033

This is the pathway L-glutamate biosynthesis IV

Identifier: GLUGLNSYN-PWY
Synonyms: L-glutamate biosynthesis from L-glutamine
Pathway class: L-glutamate Biosynthesis
Part of: ammonia assimilation cycle I
Linked pathways: L-glutamine -> L-glutamine biosynthesis I
Evidence in the reference record: author statement, computational

Summary (from the reference record of this pathway):
Glutamate synthase (glutamine-oxoglutarate aminotransferase, GOGAT) is an important enzyme involved in ammonia (nitrogen) assimilation. Arabidopsis, like many other plants, has both NADH-dependent and Ferredoxin-dependent GOGAT (Fd-GOGAT). The ferredoxin-dependent GOGAT is the predominant form found in Arabidopsis (glutamate biosynthesis V).
